Glyoxylate and dicarboxylate metabolism - Aeromicrobium yanjiei
KEGG pathway aef00630
Organism: Aeromicrobium yanjiei (Prokaryotes > Bacteria > Actinomycetota > Aeromicrobium)
The steps and any description are KEGG's general ones. This genome's genes are matched to them by orthology.
Class: Metabolism > Carbohydrate metabolism

Propanoyl-CoA metabolism, propanoyl-CoA => succinyl-CoA (module M00741, complete in this genome):
1. Propanoyl-CoA => (S)-Methylmalonyl-CoA. ATP + Propanoyl-CoA + HCO3- <=> ADP + Orthophosphate + (S)-Methylmalonyl-CoA (R01859, EC 6.4.1.3). Catalysed by acetyl-CoA/propionyl-CoA/long-chain acyl-CoA carboxylase, biotin carboxylase, biotin carboxyl carrier protein: GEV26_00520, GEV26_03445; propionyl-CoA/long-chain acyl-CoA carboxylase carboxyl transferase subunit: GEV26_03500; acyl-CoA carboxylase epsilon subunit: GEV26_03495.
2. (S)-Methylmalonyl-CoA => (R)-Methylmalonyl-CoA. (R)-Methylmalonyl-CoA <=> (S)-Methylmalonyl-CoA (R02765, EC 5.1.99.1). Catalysed by methylmalonyl-CoA/ethylmalonyl-CoA epimerase: mce (GEV26_12400).
3. (R)-Methylmalonyl-CoA <=> Succinyl-CoA (R00833, EC 5.4.99.2). Catalysed by methylmalonyl-CoA mutase: scpA (GEV26_14265), GEV26_14270.

Ethylmalonyl pathway (module M00373, partly present):
1. Acetyl-CoA => Acetoacetyl-CoA. 2 Acetyl-CoA <=> CoA + Acetoacetyl-CoA (R00238, EC 2.3.1.9). Catalysed by acetyl-CoA C-acetyltransferase: GEV26_04990, GEV26_07775, GEV26_09620, GEV26_12395, GEV26_13450, GEV26_09320, GEV26_00895, GEV26_17450.
2. Acetoacetyl-CoA => (R)-3-Hydroxybutanoyl-CoA. Reaction R01977. No gene is listed for this step.
3. (R)-3-Hydroxybutanoyl-CoA => Crotonoyl-CoA. Reaction R03027. No gene is listed for this step.
4. Crotonoyl-CoA => (2S)-Ethylmalonyl-CoA. Reaction R09291. No gene is listed for this step.
5. (2S)-Ethylmalonyl-CoA <=> (2R)-Ethylmalonyl-CoA (R09979, EC 5.1.99.1). Catalysed by methylmalonyl-CoA/ethylmalonyl-CoA epimerase: mce.
6. (2R)-Ethylmalonyl-CoA <=> (2S)-Methylsuccinyl-CoA (R09292, EC 5.4.99.63). Catalysed by ethylmalonyl-CoA mutase: GEV26_12445.
7. (2S)-Methylsuccinyl-CoA => 2-Methylfumaryl-CoA. Reaction R09293. No gene is listed for this step.
8. 2-Methylfumaryl-CoA => L-erythro-3-Methylmalyl-CoA. L-erythro-3-Methylmalyl-CoA <=> 2-Methylfumaryl-CoA + H2O (R05076, EC 4.2.1.148). Catalysed by 2-methylfumaryl-CoA hydratase: GEV26_03685.
9. L-erythro-3-Methylmalyl-CoA => Propanoyl-CoA + Glyoxylate. Propanoyl-CoA + Glyoxylate <=> L-erythro-3-Methylmalyl-CoA (R00934, EC 4.1.3.24). Catalysed by malyl-CoA/(S)-citramalyl-CoA lyase: GEV26_04810.
10. Glyoxylate <=> L-Malyl-CoA. L-Malyl-CoA <=> Acetyl-CoA + Glyoxylate (R00473, EC 4.1.3.24). Catalysed by malyl-CoA/(S)-citramalyl-CoA lyase: GEV26_04810.
11. L-Malyl-CoA => (S)-Malate. Reaction R10612. No gene is listed for this step.
12. From the product of step 9: Propanoyl-CoA => (S)-Methylmalonyl-CoA. Reaction R01859 (GEV26_00520, GEV26_03445, GEV26_03500, GEV26_03495), as in step 1 of module M00741.
13. (S)-Methylmalonyl-CoA => (R)-Methylmalonyl-CoA. Reaction R02765 (mce), as in step 2 of module M00741.
14. (R)-Methylmalonyl-CoA => Succinyl-CoA. Reaction R00833 (scpA, GEV26_14270), as in step 3 of module M00741.

Methylaspartate cycle (module M00740, partly present):
1. Oxaloacetate + Acetyl-CoA <=> Citrate. Citrate + CoA <=> Acetyl-CoA + H2O + Oxaloacetate (R00351, EC 2.3.3.1). Catalysed by citrate synthase: GEV26_14240, GEV26_14815, GEV26_15415.
2. Citrate <=> cis-Aconitate. Citrate <=> cis-Aconitate + H2O (R01325, EC 4.2.1.3). Catalysed by aconitate hydratase: acnA (GEV26_07465).
3. cis-Aconitate <=> Isocitrate. Isocitrate <=> cis-Aconitate + H2O (R01900, EC 4.2.1.3). Catalysed by aconitate hydratase: acnA.
4. Isocitrate => Oxalosuccinate. Isocitrate + NADP+ <=> Oxalosuccinate + NADPH + H+ (R01899, EC 1.1.1.42). Catalysed by isocitrate dehydrogenase: GEV26_14440.
5. Oxalosuccinate => 2-Oxoglutarate. Oxalosuccinate <=> 2-Oxoglutarate + CO2 (R00268, EC 1.1.1.42). Catalysed by isocitrate dehydrogenase: GEV26_14440.
6. 2-Oxoglutarate => L-Glutamate. L-Glutamate + NADP+ + H2O <=> 2-Oxoglutarate + Ammonia + NADPH + H+ (R00248, EC 1.4.1.3). Catalysed by glutamate dehydrogenase (NAD(P)+): GEV26_03925.
7. L-Glutamate => L-threo-3-Methylaspartate. Reaction R00262. No gene is listed for this step.
8. L-threo-3-Methylaspartate => Mesaconate. Reaction R03696. No gene is listed for this step.
9. Mesaconate => 2-Methylfumaryl-CoA. Reaction R10904. No gene is listed for this step.
10. 2-Methylfumaryl-CoA => L-erythro-3-Methylmalyl-CoA. Reaction R05076 (GEV26_03685), as in step 8 of module M00373.
11. L-erythro-3-Methylmalyl-CoA => Glyoxylate. Reaction R00934 (GEV26_04810), as in step 9 of module M00373.
12. Glyoxylate + Acetyl-CoA <=> L-Malyl-CoA. Reaction R00473 (GEV26_04810), as in step 10 of module M00373.
13. L-Malyl-CoA => (S)-Malate. Reaction R10612. No gene is listed for this step.
14. (S)-Malate <=> Oxaloacetate. (S)-Malate + NAD+ <=> Oxaloacetate + NADH + H+ (R00342, EC 1.1.1.37). Catalysed by malate dehydrogenase: GEV26_14445.

Further reactions:
- 2-Phosphoglycolate => Glycolate. 2-Phosphoglycolate + H2O <=> Glycolate + Orthophosphate (R01334, EC 3.1.3.18). Catalysed by phosphoglycolate phosphatase: GEV26_16955.
- Hydrogen peroxide => Oxygen. 2 Hydrogen peroxide <=> Oxygen + 2 H2O (R00009, EC 1.11.1.6). Catalysed by catalase: GEV26_15295.
- Glycine => L-Serine. 5,10-Methylenetetrahydrofolate + Glycine + H2O <=> Tetrahydrofolate + L-Serine (R00945, EC 2.1.2.1). Catalysed by glycine hydroxymethyltransferase: GEV26_00350.
- Glycine => Ammonia. Glycine + Tetrahydrofolate + NAD+ <=> 5,10-Methylenetetrahydrofolate + Ammonia + CO2 + NADH + H+ (R01221, EC 1.4.1.27). Catalysed by glycine cleavage system P protein (glycine dehydrogenase): gcvP (GEV26_09025); dihydrolipoyl dehydrogenase: lpdA (GEV26_06620); glycine cleavage system T protein (aminomethyltransferase): gcvT (GEV26_06640); glycine cleavage system H protein: gcvH (GEV26_09050).
- 2-Oxoglutarate + Glyoxylate => 2-Hydroxy-3-oxoadipate. 2-Hydroxy-3-oxoadipate + CO2 <=> 2-Oxoglutarate + Glyoxylate (R00474, EC 2.2.1.5). Catalysed by multifunctional 2-oxoglutarate metabolism enzyme: GEV26_12640.
- L-Glutamate => L-Glutamine. ATP + L-Glutamate + Ammonia <=> ADP + Orthophosphate + L-Glutamine (R00253, EC 6.3.1.2). Catalysed by glutamine synthetase: glnA (GEV26_06285), glnA (GEV26_06555), GEV26_02390, GEV26_07515.
- Hydroxypyruvate <=> 2-Hydroxy-3-oxopropanoate (R01394, EC 5.3.1.22). Catalysed by hydroxypyruvate isomerase: GEV26_05235.
- D-Glycerate => 2-Phospho-D-glycerate. D-Glycerate + ATP <=> 2-Phospho-D-glycerate + ADP (R08572, EC 2.7.1.165). Catalysed by glycerate 2-kinase: GEV26_06675.
- Acetate => Acetyl-CoA. ATP + Acetate + CoA <=> AMP + Diphosphate + Acetyl-CoA (R00235, EC 6.2.1.1). Catalysed by acetyl-CoA synthetase: acs (GEV26_01595).
- N-Formylderivatives => Formate. Formamide + H2O <=> Formate + Ammonia (R00524, EC 3.5.1.49). Catalysed by formamidase: GEV26_10870.
- N-Formylderivatives => Formate. 10-Formyltetrahydrofolate + H2O <=> Formate + Tetrahydrofolate (R00944, EC 3.5.1.10). Catalysed by formyltetrahydrofolate deformylase: purU (GEV26_03185), purU (GEV26_13515).

Modules complete in this genome:
- Propanoyl-CoA metabolism, propanoyl-CoA => succinyl-CoA (M00741)
- Glycine cleavage system (M00621)
